MapMan bin: Protein biosynthesis > translation initiation > Pre-Initiation Complex (PIC) module > eIF3 mRNA-to-PIC binding complex > component eIF3h
Species: Allium sativum
Database: MapMan bin assignment (PLAZA 5.0)
Identifier: 17.4.1.3.8
Parent bin: Protein biosynthesis > translation initiation > Pre-Initiation Complex (PIC) module > eIF3 mRNA-to-PIC binding complex

Genes assigned to this bin (2):
- Asa5G02500
- Asa0G03286
